UDP-alpha-D-xylose biosynthesis in Legionella steelei

Class: Nucleotide-sugar biosynthesis. Proteins placed by automatic annotation (unreviewed entries).

Other members. Genes: Lste_1173 (A0A0W0ZFQ0)
